Glycerol degradation via glycerol kinase pathway in Peribacillus muralis

Class: Polyol metabolism. Proteins placed by automatic annotation (unreviewed entries).

Sub-pathway: sn-glycerol 3-phosphate from glycerol
Step 1 of 1: glycerol kinase (EC 2.7.1.30). Genes: glpK (ABE28_021020, A0A1B3XUE1)
  glycerol + ATP = sn-glycerol 3-phosphate + ADP + H(+) [RHEA:21644]

Sub-pathway: glycerone phosphate from sn-glycerol 3-phosphate (anaerobic route)
Step 1 of 1: glycerol-3-phosphate dehydrogenase (EC 1.1.5.3). Genes: ABE28_021015 (A0A1B3XUD8)
  a quinone + sn-glycerol 3-phosphate = dihydroxyacetone phosphate + a quinol [RHEA:18977]
